One subsystem of EMBL GEMs Nocardia amikacinitolerans NBRC 108937, a genome-scale metabolic model of Nocardia amikacinitolerans NBRC 108937: 4 reactions and 3 genes.
The model file names no subsystems; reactions are grouped by the subsystem or pathway that their identifiers have in BiGG, VMH, KEGG or MetaCyc, so a group may be only a fragment of its pathway.

1. Ferredoxin NADPH linked hydrogenase
   2 H2 + NADP+ + Ferredoxin (oxidized form 4:2) ⇌ 3 H+ + NADPH + Ferredoxin (reduced form 4:2)  (cytosol)

2. Succinate dehydrogenase cytochrome b
   FADH2 + Ubiquinone → FAD + Ubiquinol  (cytosol)
   Genes: WP_067787551.1

3. Rubredoxin oxidoreductase
   NADH + 2 Rubredoxin oxidized → H+ + NAD+ + 2 Rubredoxin reduced  (cytosol)
   Genes: WP_067777976.1 and WP_067790268.1

4. Rubredoxin oxygen reductase
   4 H+ + O2 + 4 Rubredoxin reduced → 2 H2O + 4 Rubredoxin oxidized  (cytosol)

Subsystem: Energy Metabolism